L-tryptophan biosynthesis in Sphingobacterium psychroaquaticum

Class: Amino-acid biosynthesis. Proteins placed by automatic annotation (unreviewed entries).

Sub-pathway: L-tryptophan from chorismate
Step 2 of 5: anthranilate phosphoribosyltransferase (EC 2.4.2.18). Genes: trpD (SAMN05660862_3716, A0A1X7L7T7)
  N-(5-phospho-beta-D-ribosyl)anthranilate + diphosphate = 5-phospho-alpha-D-ribose 1-diphosphate + anthranilate [RHEA:11768]
Step 3 of 5: phosphoribosylanthranilate isomerase (EC 5.3.1.24). Genes: trpF (SAMN05660862_3717, A0A1X7L9G4)
  N-(5-phospho-beta-D-ribosyl)anthranilate = 1-(2-carboxyphenylamino)-1-deoxy-D-ribulose 5-phosphate [RHEA:21540]
Step 4 of 5: indole-3-glycerol-phosphate synthase (EC 4.1.1.48). Genes: trpC (SAMN05660862_2468, A0A1X7K4B1)
  1-(2-carboxyphenylamino)-1-deoxy-D-ribulose 5-phosphate + H(+) = (1S,2R)-1-C-(indol-3-yl)glycerol 3-phosphate + CO2 + H2O [RHEA:23476]
Step 5 of 5: tryptophan synthase (EC 4.2.1.20). Genes: trpB (SAMN05660862_3718, A0A1X7L7W6), trpA (SAMN05660862_3719, A0A1X7L862)
  (1S,2R)-1-C-(indol-3-yl)glycerol 3-phosphate + L-serine = D-glyceraldehyde 3-phosphate + L-tryptophan + H2O [RHEA:10532]
